L-threonine biosynthesis in Clathrospora elynae

Class: Amino-acid biosynthesis. Proteins placed by automatic annotation (unreviewed entries).

Sub-pathway: L-threonine from L-aspartate
Step 2 of 5: aspartate-semialdehyde dehydrogenase (EC 1.2.1.11). Genes: EJ02DRAFT_334484 (A0A6A5T6J7)
  L-aspartate 4-semialdehyde + phosphate + NADP(+) = 4-phospho-L-aspartate + NADPH + H(+) [RHEA:24284]
Step 3 of 5: homoserine dehydrogenase (EC 1.1.1.3). Genes: EJ02DRAFT_391135 (A0A6A5T5E2)
  L-homoserine + NADP(+) = L-aspartate 4-semialdehyde + NADPH + H(+) [RHEA:15761]
Step 4 of 5: homoserine kinase (EC 2.7.1.39). Genes: EJ02DRAFT_460725 (A0A6A5S6L5)
  L-homoserine + ATP = O-phospho-L-homoserine + ADP + H(+) [RHEA:13985]

Not placed at a step:
Other members. Genes: EJ02DRAFT_343773 (A0A6A5SXE9)
